Organism: Nocardiopsis gilva YIM 90087. Proteins placed by automatic annotation (unreviewed entries).

Member: UDP-N-acetylglucosamine diphosphorylase (EC 2.7.7.23); glucosamine-1-phosphate N-acetyltransferase (EC 2.3.1.157). Genes: glmU (CDO52_06395, A0A223S2V8)
  N-acetyl-alpha-D-glucosamine 1-phosphate + UTP + H(+) = UDP-N-acetyl-alpha-D-glucosamine + diphosphate [RHEA:13509]
  alpha-D-glucosamine 1-phosphate + acetyl-CoA = N-acetyl-alpha-D-glucosamine 1-phosphate + CoA + H(+) [RHEA:13725]

Pathway: LPS lipid A biosynthesis (bacterial outer membrane biogenesis) in Nocardiopsis gilva YIM 90087.
